A KEGG organism pathway
Organism: Pelagibacterium nitratireducens (Prokaryotes > Bacteria > Alphaproteobacteria > Pelagibacterium)
Projected from a reference pathway through KEGG orthologs, so not all of it need apply to this organism.
Only part of this genome's gene assignments is listed here.

Reactions
- 1-Hydroxymethylnaphthalene => 1-Naphthaldehyde. 1-Hydroxymethylnaphthalene + NAD+ <=> 1-Naphthaldehyde + NADH + H+ (R06917, EC 1.1.1.1). Catalysed by S-(hydroxymethyl)glutathione dehydrogenase / alcohol dehydrogenase: V6617_08015.
- (2-Naphthyl)methanol => 2-Naphthaldehyde. (2-Naphthyl)methanol + NAD+ <=> 2-Naphthaldehyde + NADH + H+ (R06927, EC 1.1.1.1). Catalysed by S-(hydroxymethyl)glutathione dehydrogenase / alcohol dehydrogenase: V6617_08015.

This pathway is Naphthalene degradation - Pelagibacterium nitratireducens.
KEGG pathway pnf00626
Class: Metabolism > Xenobiotics biodegradation and metabolism
